MapMan bin: External stimuli response > pathogen > pattern-triggered immunity (PTI) network > bacterial elicitor response > FLS2-BAK1 flagellin receptor complex > dynamically associated protein kinase (BIK1)
Species: Olea europaea
Database: MapMan bin assignment (PLAZA 5.0)
Identifier: 26.9.1.1.1.3
Parent bin: External stimuli response > pathogen > pattern-triggered immunity (PTI) network > bacterial elicitor response > FLS2-BAK1 flagellin receptor complex

Genes assigned to this bin (6):
Oeu001865.1, Oeu011416.1, Oeu019945.2, Oeu048242.1, Oeu058498.1, Oeu064374.1
